# RNA processing > pre-mRNA splicing > U6-associated LSm accessory ribonucleoprotein complex > component LSm2

Organism: Solanum tuberosum
Source: MapMan bin assignment (PLAZA 5.0)

Genes assigned to this bin (2):
- LOC102600939 (sm-like protein LSM2)
- LOC102601306 (sm-like protein LSM2)

Identifier: 16.2.3.2
Parent bin: RNA processing > pre-mRNA splicing > U6-associated LSm accessory ribonucleoprotein complex
